Organism: Homo sapiens

Components:
- OR6N1 (Olfactory receptor 6N1, UniProt Q8NGY5)
- B3GALT5 (Beta-1,3-galactosyltransferase 5, UniProt Q9Y2C3)

hu.MAP: huMAP3_05028.1
Evidence: machine learning method evidence used in automatic assertion (ECO:0008004)

Complex: Predicted complex B3GALT5-OR6N1
Complex Portal accession: CPX-20792